triacylglycerol degradation

Organism: Panicum hallii
Source: PhalliiCyc enzyme list, placed on PMN pathways by enzyme name (computationally predicted pathway/genome database)

Reactions in order:
1. a triacyl-sn-glycerol + H2O => a 1,2-diacyl-sn-glycerol + a fatty acid + H+ (EC 3.1.1.34, 3.1.1.3; TRIACYLGLYCEROL-LIPASE-RXN)
   enzyme: TGL1, encoded by Pahal.9G382700, Pahal.5G149700, Pahal.4G358500, Pahal.5G160200, Pahal.3G067500, Pahal.5G013200, Pahal.2G444300, Pahal.1G308400, Pahal.7G213500, Pahal.3G275900, Pahal.5G196900, Pahal.1G331400, Pahal.5G055300, Pahal.5G173600, Pahal.1G341800, Pahal.1G341900, Pahal.7G253000, Pahal.7G253100, Pahal.1G365400, Pahal.5G226600, Pahal.1G372100, Pahal.7G262600, Pahal.1G372500, Pahal.1G384600, Pahal.1G390700, Pahal.1G410700, Pahal.5G306400, Pahal.9G489700, Pahal.4G009600, Pahal.1G446400, Pahal.3G211800, Pahal.3G245600, Pahal.8G086000, Pahal.8G086200, Pahal.3G283100, Pahal.3G295200, Pahal.5G435200, Pahal.5G502300, Pahal.2G104600, Pahal.8G202400, Pahal.5G487600, Pahal.8G015701, Pahal.2G133200, Pahal.9G467200, Pahal.2G147000, Pahal.2G207100, Pahal.3G464800, Pahal.2G207200, Pahal.2G209200, Pahal.9G003000, Pahal.6G011000, Pahal.9G038900, Pahal.4G009200, Pahal.4G009400, Pahal.4G009500, Pahal.4G009700, Pahal.6G030700, Pahal.7G321700, Pahal.9G583600, Pahal.9G583800, Pahal.4G063600, Pahal.4G073900, Pahal.3G122600, Pahal.4G074800, Pahal.2G348600, Pahal.9G116850, Pahal.4G086100, Pahal.9G134000, Pahal.2G373400, Pahal.6G308500, Pahal.4G111200, Pahal.1G001100, Pahal.1G006300, Pahal.1G014800, Pahal.4G133700, Pahal.1G067300, Pahal.1G067400, Pahal.9G177400, Pahal.9G177700, Pahal.4G199700, Pahal.6G275700, Pahal.1G134800, Pahal.1G135500, Pahal.5G106900, Pahal.9G204700, Pahal.2G451500, Pahal.1G192400, Pahal.1G233100, Pahal.4G265300, Pahal.9G240300, Pahal.4G278100, Pahal.4G278900, Pahal.2G486100, Pahal.4G283800, Pahal.7G077700, Pahal.3G014800, Pahal.9G344100, Pahal.4G326600, Pahal.4G327400
   enzyme: TriacylGlycerol Lipase, encoded by Pahal.3G006100
2. a 1,2-diacyl-sn-glycerol + H2O => a 2-acylglycerol + a fatty acid + H+ (EC 3.1.1.116, 3.1.1.79, 3.1.1.34; RXN-1602)
   no enzyme is linked to this step in the database
3. a 2-acylglycerol + H2O => glycerol + a fatty acid + H+ (EC 3.1.1.23, 3.1.1.79; RXN-7952)
   enzyme: 2-monoacylglycerol acylhydrolase, encoded by Pahal.3G028700, Pahal.7G139000, Pahal.3G093200, Pahal.5G185600, Pahal.5G224800, Pahal.5G359900, Pahal.9G444000, Pahal.5G511100, Pahal.2G255400, Pahal.9G583700, Pahal.9G110700

Genes (111): Pahal.9G382700, Pahal.5G149700, Pahal.4G358500, Pahal.5G160200, Pahal.3G067500, Pahal.5G013200, Pahal.2G444300, Pahal.1G308400, Pahal.7G213500, Pahal.3G275900, Pahal.5G196900, Pahal.1G331400, Pahal.5G055300, Pahal.5G173600, Pahal.1G341800, Pahal.1G341900, Pahal.7G253000, Pahal.7G253100, Pahal.1G365400, Pahal.5G226600, Pahal.1G372100, Pahal.7G262600, Pahal.1G372500, Pahal.1G384600, Pahal.1G390700, Pahal.1G410700, Pahal.5G306400, Pahal.9G489700, Pahal.4G009600, Pahal.1G446400, Pahal.3G211800, Pahal.3G245600, Pahal.8G086000, Pahal.8G086200, Pahal.3G283100, Pahal.3G295200, Pahal.5G435200, Pahal.5G502300, Pahal.2G104600, Pahal.8G202400, Pahal.5G487600, Pahal.8G015701, Pahal.2G133200, Pahal.9G467200, Pahal.2G147000, Pahal.2G207100, Pahal.3G464800, Pahal.2G207200, Pahal.2G209200, Pahal.9G003000, Pahal.6G011000, Pahal.9G038900, Pahal.4G009200, Pahal.4G009400, Pahal.4G009500, Pahal.4G009700, Pahal.6G030700, Pahal.7G321700, Pahal.9G583600, Pahal.9G583800, Pahal.4G063600, Pahal.4G073900, Pahal.3G122600, Pahal.4G074800, Pahal.2G348600, Pahal.9G116850, Pahal.4G086100, Pahal.9G134000, Pahal.2G373400, Pahal.6G308500, Pahal.4G111200, Pahal.1G001100, Pahal.1G006300, Pahal.1G014800, Pahal.4G133700, Pahal.1G067300, Pahal.1G067400, Pahal.9G177400, Pahal.9G177700, Pahal.4G199700, Pahal.6G275700, Pahal.1G134800, Pahal.1G135500, Pahal.5G106900, Pahal.9G204700, Pahal.2G451500, Pahal.1G192400, Pahal.1G233100, Pahal.4G265300, Pahal.9G240300, Pahal.4G278100, Pahal.4G278900, Pahal.2G486100, Pahal.4G283800, Pahal.7G077700, Pahal.3G006100, Pahal.3G014800, Pahal.9G344100, Pahal.4G326600, Pahal.4G327400, Pahal.3G028700, Pahal.7G139000, Pahal.3G093200, Pahal.5G185600, Pahal.5G224800, Pahal.5G359900, Pahal.9G444000, Pahal.5G511100, Pahal.2G255400, Pahal.9G583700, Pahal.9G110700

Identifier: LIPAS-PWY
Synonyms: triacylglyceride degradation; triacylglycerol hydrolysis; lipolysis
Pathway class: Fatty Acid and Lipid Degradation
Linked pathways: a 1-monoglyceride -> monoacylglycerol metabolism; a triglyceride -> diacylglycerol and triacylglycerol biosynthesis
Evidence in the reference record: computational

Summary (from the reference record of this pathway):
Triacylglycerol (TAG) degradation is critical to many plants for which lipids rather than carbohydrates are the major seed storage reserves. The breakdown of the seed storage lipid provides carbon skeletons and energy that can drive postgerminative plant growth before the plant root system and photosynthetic capacity are fully established. TAG degradation occurs in the seed oil body where TAG is deposited and stored. The liberated free fatty acids are transported to glyoxysomes where they are converted to acetyl-CoAs via the beta oxidation pathway (fatty acid β-oxidation II (peroxisome)). The acetyl-CoAs are eventually converted to carbohydrates via glyoxylate cycle (superpathway of glyoxylate cycle and fatty acid degradation). It is generally thought that the hydrolytic attack of TAG primarily occurs at the sn-1 or sn-3 positions but not the sn-2 position. Sn-2 monoacylglycerols are naturally racemized to sn-1 monoacylglycerols to be completely hydrolyzed by monoacylglycerol lipases (pg255 in). Despite the importance of the pathway for plants, there is still not much known about the plant enzymes and genes of the pathway, especially di- and mono-acylglycerol lipases. To date, only an Arabidopsis triacylglycerol lipase has been biochemically and genetically proven to play a role in the breakdown of seed storage TAG during seed germination.
